Organism: Colletotrichum gloeosporioides. Proteins placed by automatic annotation (unreviewed entries).

Sub-pathway: L-ornithine and urea from L-arginine
Step 1 of 1: arginase (EC 3.5.3.1). Genes: GCG54_00013097 (A0A8H8WN06)
  L-arginine + H2O = urea + L-ornithine [RHEA:20569]

Pathway: urea cycle (nitrogen metabolism) in Colletotrichum gloeosporioides.
